A KEGG organism pathway
Organism: Oreochromis niloticus (Nile tilapia) (Eukaryotes > Animals > Fishes > other Teleostei)
The steps and any description are KEGG's general ones. This genome's genes are matched to them by orthology.

## Reaction sequence 1 (genes listed for only part of it)
Step 1: D-Glucose 1-phosphate => UDP-glucose. UTP + D-Glucose 1-phosphate <=> Diphosphate + UDP-glucose (R00289, EC 2.7.7.9). Catalysed by UTP--glucose-1-phosphate uridylyltransferase: 100710204, ugp2b (100711710).
Step 2: UDP-glucose => Amylose. UDP-glucose + Amylose <=> UDP + Amylose (R00292, EC 2.4.1.11). Catalysed by glycogen synthase: gys2 (100694004), gys1 (100694442); glycogenin: gyg2 (100705109), 100711459, gyg1 (100712341).
Step 3: From the substrate of step 1: D-Glucose 1-phosphate => ADP-glucose. Reaction R00948. No gene is listed for this step.
Step 4: ADP-glucose => Amylose. Reaction R02421. No gene is listed for this step.
Step 5: Amylose <=> Starch (R02110, EC 2.4.1.18). Catalysed by 1,4-alpha-glucan branching enzyme: gbe1b (100695672).

## Reaction sequence 2
Step 1: Starch => D-Glucose 1-phosphate. Starch + Orthophosphate <=> Amylose + D-Glucose 1-phosphate (R02111, EC 2.4.1.1). Catalysed by glycogen phosphorylase: pygl (100694493), pygb (100703215), pygmb (100706889), pygma (100711198); glycogen debranching enzyme: agla (100703226).
Step 2: D-Glucose 1-phosphate <=> D-Glucose 6-phosphate (R08639, EC 5.4.2.2). Catalysed by phosphoglucomutase: pgm1 (100534546), 100690054.

## Further reactions
D-Glucose => D-Glucose 6-phosphate. ATP + D-Glucose <=> ADP + D-Glucose 6-phosphate (R00299, EC 2.7.1.1, 2.7.1.2). Catalysed by hexokinase: hk1 (100534535), hki (100534536), 100690676, 100693640, hk2 (100694159), 100712396, 109202912; glucokinase: gck (100695414).
D-Glucose 6-phosphate => D-Glucose. D-Glucose 6-phosphate + H2O <=> D-Glucose + Orthophosphate (R00303, EC 3.1.3.9). Catalysed by glucose-6-phosphatase: g6pc1a.1 (100534530), g6pc2 (100699749), g6pc3 (100708552), g6pc1a.2 (100709522).
alpha,alpha-Trehalose => D-Glucose. alpha,alpha-Trehalose + H2O <=> 2 D-Glucose (R00010, EC 3.2.1.28). Catalysed by alpha,alpha-trehalase: treh (106096425).
D-Glucose 6-phosphate <=> D-Fructose 6-phosphate (R00771, EC 5.3.1.9). Catalysed by glucose-6-phosphate isomerase: gpib (100704840), gpia (100712428).
D-Glucose 1-phosphate => alpha-D-Glucose 1,6-bisphosphate. 3-Phospho-D-glyceroyl phosphate + D-Glucose 1-phosphate <=> 3-Phospho-D-glycerate + alpha-D-Glucose 1,6-bisphosphate (R01660, EC 2.7.1.106). Catalysed by glucose-1,6-bisphosphate synthase: pgm2l1 (100712426).
Cellobiose => D-Glucose. Cellobiose + H2O <=> 2 D-Glucose (R00306, EC 3.2.1.21). Catalysed by beta-glucosidase: gba3 (100709447).
Cellodextrin => Cellobiose + D-Glucose. Cellodextrin + (n-2) H2O <=> (n-2) D-Glucose + Cellobiose (R02887, EC 3.2.1.21). Catalysed by beta-glucosidase: gba3.
Starch => D-Glucose. Starch + H2O <=> D-Glucose + Starch (R01790, EC 3.2.1.3). Catalysed by maltase-glucoamylase: 100694894, si (100698032).
Starch <=> Dextrin + Maltose (R02112, EC 3.2.1.1). Catalysed by alpha-amylase: 100534494, 100701014, 109194289, 109195662, 109195663.
Maltose => D-Glucose. Maltose + H2O <=> 2 D-Glucose (R00028, EC 3.2.1.20). Catalysed by maltase-glucoamylase: 100694894, si; lysosomal alpha-glucosidase: gaa (100691577), gaa2 (100695517); neutral alpha-glucosidase C: ganc (100699107).
Dextrin => D-Glucose. Dextrin + H2O <=> D-Glucose + Dextrin (R01791, EC 3.2.1.3). Catalysed by maltase-glucoamylase: 100694894, si.
Maltodextrin => Maltose. Maltodextrin + H2O <=> Maltose (R11262, EC 3.2.1.1). Catalysed by alpha-amylase: 100534494, 100701014, 109194289, 109195662, 109195663.
UDP-glucose => D-Glucose 1-phosphate. UDP-glucose + H2O <=> UMP + D-Glucose 1-phosphate (R00287, EC 3.6.1.9). Catalysed by ectonucleotide pyrophosphatase/phosphodiesterase family member 1/3: enpp1 (100691991), 100709923.
Sucrose => D-Glucose + D-Fructose. Sucrose + H2O <=> D-Fructose + D-Glucose (R00801, EC 3.2.1.20). Catalysed by maltase-glucoamylase: 100694894, si; lysosomal alpha-glucosidase: gaa, gaa2; neutral alpha-glucosidase C: ganc.
D-Fructose => D-Fructose 6-phosphate. ATP + D-Fructose <=> ADP + D-Fructose 6-phosphate (R00760, EC 2.7.1.1). Catalysed by hexokinase: hk1, hki, 100690676, 100693640, hk2, 100712396, 109202912.
beta-D-Glucoside => D-Glucose. beta-D-Glucoside + H2O <=> D-Glucose + ROH (R03527, EC 3.2.1.21). Catalysed by beta-glucosidase: gba3.

## Other genes on the map
pgm2 (100700581): phosphoglucomutase-2 isoform X1 [K15779; EC 5.4.2.2, 5.4.2.7]

This pathway is Starch and sucrose metabolism - Oreochromis niloticus (Nile tilapia).
KEGG pathway onl00500
Class: Metabolism > Carbohydrate metabolism

## Modules complete in this genome
Glycogen degradation, glycogen => glucose-6P (M00855)
Glycogen biosynthesis, glucose-1P => glycogen/starch (M00854)
